L-phenylalanine biosynthesis in Kribbella antibiotica

Class: Amino-acid biosynthesis. Proteins placed by automatic annotation (unreviewed entries).

Sub-pathway: phenylpyruvate from prephenate
Step 1 of 1: prephenate dehydratase (EC 4.2.1.51). Genes: E1263_17350 (A0A4R4ZPK5), E1263_04875 (A0A4R4ZT05)
  prephenate + H(+) = 3-phenylpyruvate + CO2 + H2O [RHEA:21648]
